# beta-Lactam resistance - Parabacteroides faecis
KEGG pathway pfai01501
Organism: Parabacteroides faecis (Prokaryotes > Bacteria > Bacteroidota > Parabacteroides)
Projected from a reference pathway through KEGG orthologs, so not all of it need apply to this organism.
Class: Human Diseases > Drug resistance: antimicrobial

The beta-lactam antibiotics are the most widely used group of antibiotics, which exert their effect by interfering with the structural crosslinking of peptidoglycans in bacterial cell walls. Over the past decades, a rapid increase in the number of beta-lactam-resistant clinical isolates is observed. Bacterial resistance to beta-lactam antibiotics can be achieved by any of the following strategies: producing inactivating enzymes called beta-lactamases, altering the beta-lactam targets of penicillin-binding proteins (PBPs), reducing transport of beta-lactams into the periplasmic space via changes in porins, and using the mechanisms for exclusion of beta-lactams by way of efflux pumps. Resistance may result from intrinsic properties of organisms, through gene mutations, and through plasmid- and transposon-specified genes.

[Interactions and regulation (reference wiring, genes placed by orthology)]
* Key: -> activation, -| inhibition, => induced expression, =| repressed expression, --- binding, -+- dissociation, ..> indirect effect, -/- lost interaction, ... state change.
* bla group (bla, NXY11_00480 [penP], NXY11_02185 [penP], NXY11_04320 [penP], NXY11_06195 [penP], NXY11_07190 [penP], NXY11_09310 [penP], NXY11_14575 [penP], NXY11_24365 [penP]) -| beta-Lactam antibiotics
* beta-Lactam antibiotics -| NXY11_04770 [mrcA]; mrdA; NXY11_23980 [ftsI]; the complex of NXY11_22875 [acrB] + NXY11_18700 [acrA] group (NXY11_18700 [acrA], NXY11_19015 [acrA], NXY11_22880 [acrA], NXY11_00340 [acrA], NXY11_00900 [acrA], NXY11_02020 [acrA], NXY11_06045 [acrA]) + NXY11_16345 [tolC] group (NXY11_16345 [tolC], NXY11_22870 [tolC], NXY11_24250 [tolC], NXY11_02030 [oprM])
* beta-Lactam antibiotics -> NXY11_26495 [ampG] (indirect effect)
* beta-Lactam antibiotics -> NXY11_07855 [blaR1]/NXY11_23420 [blaR1]/NXY11_08045 [blaR1]
* NXY11_07855 [blaR1]/NXY11_23420 [blaR1]/NXY11_08045 [blaR1] -| NXY11_07860 [blaI]/NXY11_23415 [blaI]
* NXY11_07860 [blaI]/NXY11_23415 [blaI] =| bla group

[Genes]
* NXY11_26495: MFS transporter [K08218]
* NXY11_07855: TonB-dependent receptor plug domain-containing protein [K02172]
* NXY11_23420: TonB family protein [K02172]
* NXY11_08045: M56 family metallopeptidase [K02172]
* NXY11_07860: BlaI/MecI/CopY family transcriptional regulator [K02171]
* NXY11_23415: BlaI/MecI/CopY family transcriptional regulator [K02171]
* bla (NXY11_08075): class A beta-lactamase, subclass A2 [K17836; EC 3.5.2.6]
* NXY11_00480: extended-spectrum class A beta-lactamase CfxA3 [K17836; EC 3.5.2.6]
* NXY11_02185: extended-spectrum class A beta-lactamase CfxA3 [K17836; EC 3.5.2.6]
* NXY11_04320: extended-spectrum class A beta-lactamase CfxA3 [K17836; EC 3.5.2.6]
* NXY11_06195: extended-spectrum class A beta-lactamase CfxA3 [K17836; EC 3.5.2.6]
* NXY11_07190: extended-spectrum class A beta-lactamase CfxA3 [K17836; EC 3.5.2.6]
* NXY11_09310: extended-spectrum class A beta-lactamase CfxA3 [K17836; EC 3.5.2.6]
* NXY11_14575: extended-spectrum class A beta-lactamase CfxA3 [K17836; EC 3.5.2.6]
* NXY11_24365: extended-spectrum class A beta-lactamase CfxA3 [K17836; EC 3.5.2.6]
* NXY11_18700: efflux RND transporter periplasmic adaptor subunit [K03585]
* NXY11_19015: efflux RND transporter periplasmic adaptor subunit [K03585]
* NXY11_22880: efflux RND transporter periplasmic adaptor subunit [K03585]
* NXY11_00340: efflux RND transporter periplasmic adaptor subunit [K03585]
* NXY11_00900: efflux RND transporter periplasmic adaptor subunit [K03585]
* NXY11_02020: efflux RND transporter periplasmic adaptor subunit [K03585]
* NXY11_06045: efflux RND transporter periplasmic adaptor subunit [K03585]
* NXY11_22875: efflux RND transporter permease subunit [K18138]
* NXY11_02030: efflux transporter outer membrane subunit [K18139]
* NXY11_16345: TolC family protein [K12340]
* NXY11_22870: TolC family protein [K12340]
* NXY11_24250: TolC family protein [K12340]
* NXY11_04770: transglycosylase domain-containing protein [K05366; EC 2.4.99.28, 3.4.16.4]
* mrdA (NXY11_14025): penicillin-binding protein 2 [K05515; EC 3.4.16.4]
* NXY11_23980: transpeptidase family protein [K03587; EC 3.4.16.4]

[Modules complete in this genome]
* beta-Lactam resistance, Bla system (M00627)
